Starch and sucrose metabolism - Slackia heliotrinireducens
KEGG pathway shi00500
Organism: Slackia heliotrinireducens (Prokaryotes > Bacteria > Actinomycetota > Slackia)
Derived from the reference map by orthology, which does not show that the pathway is active here.
Class: Metabolism > Carbohydrate metabolism

[Glycogen biosynthesis, glucose-1P => glycogen/starch (module M00854, complete in this genome)]
1) D-Glucose 1-phosphate => UDP-glucose. Reaction R00289. No gene is listed for this step.
2) UDP-glucose => Amylose. Reaction R00292. No gene is listed for this step.
3) From the substrate of step 1: D-Glucose 1-phosphate => ADP-glucose. ATP + D-Glucose 1-phosphate <=> Diphosphate + ADP-glucose (R00948, EC 2.7.7.27). Catalysed by glucose-1-phosphate adenylyltransferase: Shel_17050, Shel_17060.
4) ADP-glucose => Amylose. ADP-glucose + Amylose <=> ADP + Amylose (R02421, EC 2.4.1.21). Catalysed by starch synthase: Shel_17040.
5) Amylose <=> Starch (R02110, EC 2.4.1.18). Catalysed by 1,4-alpha-glucan branching enzyme: Shel_17070.

[Glycogen degradation, glycogen => glucose-6P (module M00855, partly present)]
1) Starch => D-Glucose 1-phosphate. Starch + Orthophosphate <=> Amylose + D-Glucose 1-phosphate (R02111, EC 2.4.1.1). Catalysed by glycogen phosphorylase: Shel_17030.
2) D-Glucose 1-phosphate <=> D-Glucose 6-phosphate (R08639, EC 5.4.2.2). Catalysed by phosphoglucomutase: Shel_23220.

[Further reactions]
D-Glucose => D-Glucose 6-phosphate. ATP + D-Glucose <=> ADP + D-Glucose 6-phosphate (R00299, EC 2.7.1.2). Catalysed by glucokinase: Shel_19960.
D-Glucose 6-phosphate <=> D-Fructose 6-phosphate (R00771, EC 5.3.1.9). Catalysed by glucose-6-phosphate isomerase: Shel_00480.
Cellobiose => D-Glucose. Cellobiose + H2O <=> 2 D-Glucose (R00306, EC 3.2.1.21). Catalysed by beta-glucosidase: Shel_17700.
Cellodextrin => Cellobiose + D-Glucose. Cellodextrin + (n-2) H2O <=> (n-2) D-Glucose + Cellobiose (R02887, EC 3.2.1.21). Catalysed by beta-glucosidase: Shel_17700.
beta-D-Glucoside => D-Glucose. beta-D-Glucoside + H2O <=> D-Glucose + ROH (R03527, EC 3.2.1.21). Catalysed by beta-glucosidase: Shel_17700.

[Compounds on the reference map, across all species]
UDP-glucose; D-Glucose; D-Fructose 6-phosphate; Sucrose; D-Glucose 6-phosphate; D-Fructose; D-Glucose 1-phosphate; Cellobiose; Maltose; Isomaltose; Starch; Dextran; GDP-glucose; ADP-glucose; CDP-glucose; beta-D-Glucose 1-phosphate; alpha,alpha'-Trehalose 6-phosphate; Amylose; Dextrin; Cellulose; beta-D-Glucoside; 1,3-beta-D-Glucan; Cyclomaltodextrin; alpha,alpha-Trehalose; alpha-D-Glucose 1,6-bisphosphate; Levanbiose; Cellodextrin; Maltodextrin; Sucrose 6'-phosphate; Maltose 6'-phosphate; (2,1-beta-D-Fructosyl)n; 6-Phospho-beta-D-glucosyl-(1,4)-D-glucose; 3-Ketosucrose; Levan; 1-alpha-D-[(1->4)-alpha-D-Glucosyl](n-1)-alpha-D-glucopyranoside; Sucrose 6-phosphate; alpha-Maltose 1-phosphate

[Modules complete in this genome]
Glycogen biosynthesis, glucose-1P => glycogen/starch (M00854)

[Related pathways]
Glycolysis / Gluconeogenesis; Amino sugar and nucleotide sugar metabolism
